L-phenylalanine biosynthesis in Anaerohalosphaera lusitana

Class: Amino-acid biosynthesis. Proteins placed by automatic annotation (unreviewed entries).

Sub-pathway: phenylpyruvate from prephenate
Step 1 of 1: prephenate dehydratase (EC 4.2.1.51); chorismate mutase (EC 5.4.99.5). Genes: pheA (STSP2_00357, A0A1U9NHJ1)
  prephenate + H(+) = 3-phenylpyruvate + CO2 + H2O [RHEA:21648]
  chorismate = prephenate [RHEA:13897]
